Pathway: Arginine biosynthesis - Yokenella regensburgei
KEGG pathway yre00220
Organism: Yokenella regensburgei (Prokaryotes > Bacteria > Enterobacteria > Yokenella)
Derived from the reference map by orthology, which does not show that the pathway is active here.
Class: Metabolism > Amino acid metabolism

Ornithine biosynthesis, glutamate => ornithine (module M00028, complete in this genome)
Step 1: L-Glutamate => N-Acetyl-L-glutamate. Acetyl-CoA + L-Glutamate <=> CoA + N-Acetyl-L-glutamate (R00259, EC 2.3.1.1). Catalysed by amino-acid N-acetyltransferase: argA (HEC60_13680).
Step 2: N-Acetyl-L-glutamate => N-Acetyl-L-glutamate 5-phosphate. ATP + N-Acetyl-L-glutamate <=> ADP + N-Acetyl-L-glutamate 5-phosphate (R02649, EC 2.7.2.8). Catalysed by acetylglutamate kinase: argB (HEC60_17580).
Step 3: N-Acetyl-L-glutamate 5-phosphate => N-Acetyl-L-glutamate 5-semialdehyde. N-Acetyl-L-glutamate 5-semialdehyde + Orthophosphate + NADP+ <=> N-Acetyl-L-glutamate 5-phosphate + NADPH + H+ (R03443, EC 1.2.1.38). Catalysed by N-acetyl-gamma-glutamyl-phosphate reductase: argC (HEC60_17585).
Step 4: N-Acetyl-L-glutamate 5-semialdehyde => N-Acetylornithine. N-Acetylornithine + 2-Oxoglutarate <=> N-Acetyl-L-glutamate 5-semialdehyde + L-Glutamate (R02283, EC 2.6.1.11). Catalysed by acetylornithine/N-succinyldiaminopimelate aminotransferase: HEC60_16280.
Step 5: N-Acetylornithine => L-Ornithine. N-Acetylornithine + H2O <=> Acetate + L-Ornithine (R00669, EC 3.5.1.16). Catalysed by acetylornithine deacetylase: argE (HEC60_17590).

Arginine biosynthesis, ornithine => arginine (module M00844, complete in this genome)
Step 1: Carbamoyl phosphate + L-Ornithine => L-Citrulline. Carbamoyl phosphate + L-Ornithine <=> Orthophosphate + L-Citrulline (R01398, EC 2.1.3.3). Catalysed by ornithine carbamoyltransferase: argF (HEC60_20285), argF (HEC60_20305).
Step 2: L-Citrulline + L-Aspartate => N-(L-Arginino)succinate. ATP + L-Citrulline + L-Aspartate <=> AMP + Diphosphate + N-(L-Arginino)succinate (R01954, EC 6.3.4.5). Catalysed by argininosuccinate synthase: argG (HEC60_15320).
Step 3: N-(L-Arginino)succinate => L-Arginine + Fumarate. N-(L-Arginino)succinate <=> Fumarate + L-Arginine (R01086, EC 4.3.2.1). Catalysed by argininosuccinate lyase: argH (HEC60_17575).

Ornithine-ammonia cycle (module M00978, partly present)
Step 1: Ammonia => L-Glutamine. ATP + L-Glutamate + Ammonia <=> ADP + Orthophosphate + L-Glutamine (R00253, EC 6.3.1.2). Catalysed by glutamine synthetase: glnA (HEC60_18155).
Step 2: L-Glutamine => Carbamoyl phosphate. 2 ATP + L-Glutamine + HCO3- + H2O <=> 2 ADP + Orthophosphate + L-Glutamate + Carbamoyl phosphate (R00575, EC 6.3.5.5). Catalysed by carbamoyl-phosphate synthase large subunit: carB (HEC60_21415); carbamoyl-phosphate synthase small subunit: carA (HEC60_21410).
Step 3: Carbamoyl phosphate => L-Citrulline. Reaction R01398 (argF), as in step 1 of module M00844.
Step 4: L-Citrulline => N-(L-Arginino)succinate. Reaction R01954 (argG), as in step 2 of module M00844.
Step 5: N-(L-Arginino)succinate => L-Arginine. Reaction R01086 (argH), as in step 3 of module M00844.
Step 6: L-Arginine => CO2 + Ammonia. Reaction R13308. No gene is listed for this step.

Further reactions
- N-Acetyl-L-citrulline => L-Citrulline. N-Acetyl-L-citrulline + H2O <=> Acetate + L-Citrulline (R09107, EC 3.5.1.16). Catalysed by acetylornithine deacetylase: argE.
- Ammonia <=> Carbamoyl phosphate. ATP + Ammonia + HCO3- <=> ADP + Carbamoyl phosphate + H2O (R00150, EC 2.7.2.2). Catalysed by carbamate kinase: HEC60_12955, HEC60_14140, HEC60_20290, arcC (HEC60_20675).
- L-Glutamate <=> Ammonia. L-Glutamate + NADP+ + H2O <=> 2-Oxoglutarate + Ammonia + NADPH + H+ (R00248, EC 1.4.1.4). Catalysed by glutamate dehydrogenase (NADP+): gdhA (HEC60_04110).
- L-Arginine <=> L-Citrulline. L-Arginine + H2O <=> L-Citrulline + Ammonia (R00552, EC 3.5.3.6). Catalysed by arginine deiminase: arcA (HEC60_20295).
- L-Glutamine => Ammonia. L-Glutamine + H2O <=> L-Glutamate + Ammonia (R00256, EC 3.5.1.2, 6.3.5.5). Catalysed by glutaminase: glsB (HEC60_05970), glsA (HEC60_20915); carbamoyl-phosphate synthase large subunit: carB; carbamoyl-phosphate synthase small subunit: carA.
- 2-Oxoglutarate => L-Glutamate. L-Alanine + 2-Oxoglutarate <=> Pyruvate + L-Glutamate (R00258, EC 2.6.1.2). Catalysed by alanine-synthesizing transaminase: alaA (HEC60_10800).
- 2-Oxoglutarate => L-Glutamate. L-Aspartate + 2-Oxoglutarate <=> Oxaloacetate + L-Glutamate (R00355, EC 2.6.1.1). Catalysed by aspartate aminotransferase: HEC60_01810.

Compounds on the reference map, across all species
CO2; Ammonia; L-Glutamate; 2-Oxoglutarate; L-Aspartate; L-Arginine; L-Glutamine; L-Ornithine; Urea; Fumarate; Carbamoyl phosphate; HCO3-; L-Citrulline; N-Acetylornithine; N-Acetyl-L-glutamate; Urea-1-carboxylate; N-Acetyl-L-glutamate 5-semialdehyde; N-(L-Arginino)succinate; N-Acetyl-L-glutamate 5-phosphate; N-Acetyl-L-citrulline; LysW-L-glutamate; LysW-L-glutamyl 5-phosphate; LysW-L-glutamate 5-semialdehyde; LysW-L-ornithine

Modules complete in this genome
- Ornithine biosynthesis, glutamate => ornithine (M00028)
- Arginine biosynthesis, ornithine => arginine (M00844)

Related pathways
- Citrate cycle (TCA cycle); Pyrimidine metabolism; Alanine, aspartate and glutamate metabolism; Arginine and proline metabolism; D-Amino acid metabolism; Nitrogen metabolism
